N(7)-methylguanine-tRNA biosynthesis in Acinetobacter kyonggiensis

Class: tRNA modification. Proteins placed by automatic annotation (unreviewed entries).

Member: tRNA (guanine(46)-N(7))-methyltransferase (EC 2.1.1.33). Genes: trmB (SAMN05421643_11153, A0A1H3K4M5)
  guanosine(46) in tRNA + S-adenosyl-L-methionine = N(7)-methylguanosine(46) in tRNA + S-adenosyl-L-homocysteine [RHEA:42708]
